Malonyl-CoA biosynthesis in Halorhodospira halochloris

Class: Lipid metabolism. Proteins placed by automatic annotation (unreviewed entries).

Sub-pathway: malonyl-CoA from acetyl-CoA
Step 1 of 1: biotin carboxylase (EC 6.3.4.14). Genes: HH1059_01260 (A0A120MZL3)
  N(6)-biotinyl-L-lysyl-[protein] + hydrogencarbonate + ATP = N(6)-carboxybiotinyl-L-lysyl-[protein] + ADP + phosphate + H(+) [RHEA:13501]
Step 1 of 1: acetyl-CoA carboxytransferase (EC 2.1.3.15). Genes: accA (HH1059_07780, A0A0X8X9M7), accD (HH1059_10250, A0A0X8XA63)
  N(6)-carboxybiotinyl-L-lysyl-[protein] + acetyl-CoA = N(6)-biotinyl-L-lysyl-[protein] + malonyl-CoA [RHEA:54728]
